Organism: Rousettus aegyptiacus. Proteins placed by automatic annotation (unreviewed entries).

Member: cholesterol monooxygenase (side-chain-cleaving) (EC 1.14.15.6). Genes: HJG63_003577 (A0A7J8IGX3)
  6 reduced [adrenodoxin] + cholesterol + 3 O2 + 6 H(+) = 4-methylpentanal + pregnenolone + 6 oxidized [adrenodoxin] + 4 H2O [RHEA:35739]
  2 reduced [adrenodoxin] + cholesterol + O2 + 2 H(+) = (22R)-hydroxycholesterol + 2 oxidized [adrenodoxin] + H2O [RHEA:34335]
  (20R,22R)-20,22-dihydroxycholesterol + 2 reduced [adrenodoxin] + O2 + 2 H(+) = 4-methylpentanal + pregnenolone + 2 oxidized [adrenodoxin] + 2 H2O [RHEA:34343]
Member: cholesterol monooxygenase (side-chain-cleaving) (EC 1.14.15.6). Genes: HJG63_003577 (A0A7J8II82)
  6 reduced [adrenodoxin] + cholesterol + 3 O2 + 6 H(+) = 4-methylpentanal + pregnenolone + 6 oxidized [adrenodoxin] + 4 H2O [RHEA:35739]
  (20R,22R)-20,22-dihydroxycholesterol + 2 reduced [adrenodoxin] + O2 + 2 H(+) = 4-methylpentanal + pregnenolone + 2 oxidized [adrenodoxin] + 2 H2O [RHEA:34343]
  2 reduced [adrenodoxin] + cholesterol + O2 + 2 H(+) = (22R)-hydroxycholesterol + 2 oxidized [adrenodoxin] + H2O [RHEA:34335]

Pathway: C21-steroid hormone metabolism (lipid metabolism) in Rousettus aegyptiacus.
